One subsystem of EMBL GEMs Pedobacter nyackensis DSM 19625, a genome-scale metabolic model of Pedobacter nyackensis DSM 19625: 3 reactions and 2 genes.
The model file names no subsystems; reactions are grouped by the subsystem or pathway that their identifiers have in BiGG, VMH, KEGG or MetaCyc, so a group may be only a fragment of its pathway.

1. Formate Dehydrogenase (ferrocytochrome c6) (periplasm)
   Formate [cytosol] + 2 Ferricytochrome c6 [periplasm] → CO2 [cytosol] + H+ [cytosol] + 2 Ferrocytochrome c6 [periplasm]
   Genes: WP_084291773.1

2. Glycolate oxidase, EC 1.1.3.15
   Glycolate + O2 → Glyoxylate + Hydrogen peroxide  (cytosol)

3. Glyoxylate oxidase
   Glyoxylate + H2O + NAD+ → 2 H+ + NADH + Oxalate  (cytosol)
   Genes: WP_084288656.1

Subsystem: Glyoxylate and dicarboxylate metabolism